CD5L
Organism: Bos taurus

Receptors in cell-cell communication lists:
1. CD5 (T-cell surface glycoprotein CD5): listed by ConnectomeDB2025; inferred from the human pair; PMID 9723705